Secondary metabolism > betaines > glycinebetaine biosynthesis
Brachypodium distachyon, MapMan bin assignment (PLAZA 5.0)

Identifier: 9.3.1
Parent bin: Secondary metabolism > betaines
Child terms with annotated genes: Secondary metabolism > betaines > glycinebetaine biosynthesis > choline monooxygenase (1); Secondary metabolism > betaines > glycinebetaine biosynthesis > betaine-aldehyde dehydrogenase (2)

Secondary metabolism > betaines > glycinebetaine biosynthesis > choline monooxygenase (1):
LOC100839185

Secondary metabolism > betaines > glycinebetaine biosynthesis > betaine-aldehyde dehydrogenase (2):
- LOC100826926 (betaine aldehyde dehydrogenase)
- LOC100845613 (betaine aldehyde dehydrogenase 2)
